Hydrolases: acting on peptide bonds (peptidases) (EC 3.4) in the metabolic network rhea_DICDI of Dictyostelium discoideum (Social amoeba)

- Xaa-Pro dipeptidase: L-proline + an L-alpha-amino acid <=> Xaa-L-Pro dipeptide + H2O [generic compartment 1]. Genes: pepD. EC 3.4.13.9
